Organism: Catharanthus roseus
Source: CroseusCyc enzyme list, placed on PMN pathways by enzyme name (computationally predicted pathway/genome database)

Steps:
1. urate + NADH + H+ + dioxygen => (S)-5-hydroxyisourate + NAD+ + H2O (EC 1.14.13.113)
   enzyme: FAD-dependent urate hydroxylase, encoded by CRO_127064
2. (S)-5-hydroxyisourate + H2O => (S)-2-oxo-4-hydroxy-4-carboxy-5-ureidoimidazoline + H+ (EC 3.5.2.17)
   enzyme: 5-hydroxyisourate hydrolase, encoded by CRO_113769
3. H+ + (S)-2-oxo-4-hydroxy-4-carboxy-5-ureidoimidazoline => (S)-(+)-allantoin + CO2 (EC 4.1.1.97)
   enzyme: 5-hydroxy-2-oxo-4-ureido-2,5-dihydro-1H imidazole-5-carboxylate decarboxylase, encoded by CRO_113769

Genes (2): CRO_127064, CRO_113769

The pathway described above is: urate conversion to allantoin II

Identifier: PWY-7394
Pathway class: Urate Degradation
Linked pathways: (S)-(+)-allantoin -> Allantoin Degradation
Evidence in the reference record: computational

Summary (from the reference record of this pathway):
Summary from MetaCyc:

The purine degradation pathway plays an important role in nitrogen metabolism in most organisms. The final product of de novo purine biosynthesis, IMP, is degraded through sequential enzymatic steps into urate, which contains a high level of nitrogen [PMID 11891236] (see purine nucleotides degradation II (aerobic)). In most organisms, including some bacteria, plants, and certain animals, urate is metabolized via a common pathway, producing the stereospecific form (S)-(+)-allantoin as the final product [PMID 16317038]. Some organisms that are not able to degrade urate include humans, apes, birds and reptiles [PMID 16462750].

It has previously been thought that allantoin is formed from urate in a single step, catalyzed by urate oxidase. However, it is now established that the process involves three different enzymes [PMID 16462750]. In the first step of the pathway urate is oxidized to (S)-5-hydroxyisourate. There are four analogous types of urate hydroxylase enzymes, all of which hydroxylate urate to (S)-5-hydroxyisourate. The first type, encoded by the G-10284 gene, was discovered in Glycine max [PMID 16593585]. The other three types are represented by the HpxO from Klebsiella pneumoniae [PMID 19260710], HpyO from Xanthomonas campestris [PMID 23760935], and PuuD from Agrobacterium tumefaciens [PMID 26349049].

(S)-5-hydroxyisourate is relatively unstable, and indeed decomposes in vitro to yield allantoin. However, this spontaneous reaction is unlikely to be physiologically relevant, because spontaneous decomposition yields racemic allantoin, while organisms contain mostly the (S)-(+)-allantoin enantiomer.

An enzyme that catalyzes the hydrolysis of the N1-C6 bond of (S)-5-hydroxyisourate, forming (S)-2-oxo-4-hydroxy-4-carboxy-5-ureidoimidazoline, has been discovered and isolated from Glycine max [PMID 10567345]. An enzyme that catalyzes the decarboxylation of (S)-2-oxo-4-hydroxy-4-carboxy-5-ureidoimidazoline to (S)-(+)-allantoin was first discovered in mouse [PMID 16462750] and eventually purified from Klebsiella pneumoniae [PMID 20826786].
